ABC transporters - Candidatus Nitrotoga arctica
KEGG pathway narc02010
Organism: Candidatus Nitrotoga arctica (Prokaryotes > Bacteria > Betaproteobacteria > Nitrotoga)
Genes are placed on KEGG's reference pathway by orthology. The organism may not use every step.
Class: Environmental Information Processing > Membrane transport

[Interactions and regulation (reference wiring, genes placed by orthology)]
- Sulfate/Thiosulfate is linked to the complex of cysA + cysW + cysU + sbp (relation type not given).
- Orthophosphate is linked to the complex of pstB + pstA + pstC + pstS/sphX (relation type not given).
- Lipopolysaccharide is linked to the complex of tagH/NTG6680_1543 [wzt]/NTG6680_2316 [wzt] + NTG6680_0123 [wzm]/NTG6680_1544 [wzm]/NTG6680_2318 [wzm] (relation type not given).
- Fe3+ is linked to the complex of potA + NTG6680_2534 [afuB] + NTG6680_2535 [afuA] (relation type not given).
- Molybdate is linked to the complex of modC + modB + modA/NTG6680_2145 [modA] (relation type not given).
- Lipoprotein is linked to the complex of lolD + lolC (relation type not given).
- Lipopolysaccharide is linked to the complex of lptB + NTG6680_0974 [lptG] + NTG6680_0975 [lptF] (relation type not given).
- Heme is linked to the complex of ccmA + ccmB + ccmC (relation type not given).
- L-Valine/L-Leucine/L-Isoleucine is linked to the complex of livF + livG + livM + livH + NTG6680_3046 [livK] (relation type not given).
- Phospholipid is linked to the complex of mlaF + mlaE/NTG6680_0607 [mlaE] + NTG6680_3149 [mlaC] + mlaD/NTG6680_0609 [mlaD] + NTG6680_3148 [mlaB] (relation type not given).

[Genes]
- sbp (NTG6680_1974): sulfate/thiosulfate ABC transporter periplasmic binding protein Sbp [K02048]
- sbp (NTG6680_1978): sulfate/thiosulfate ABC transporter periplasmic binding protein Sbp [K23163]
- cysU (NTG6680_2000): sulfate/thiosulfate ABC transporter inner membrane subunit CysU [K02046]
- cysW (NTG6680_2001): sulfate/thiosulfate ABC transporter inner membrane subunit CysW [K02047]
- cysA (NTG6680_2002): sulfate/thiosulfate ABC transporter ATP binding subunit [K02045; EC 7.3.2.3]
- NTG6680_2145: Molybdenum ABC transporter, molybdate-binding protein [K02020]
- modA (NTG6680_2370): Molybdate ABC transporter substrate-binding protein [K02020]
- modB (NTG6680_0321): Molybdenum transport system permease protein ModB [K02018]
- modB (NTG6680_2371): Molybdenum transport system permease protein ModB [K02018]
- modC (NTG6680_0322): Molybdenum import ATP-binding protein ModC [K02017; EC 7.3.2.5]
- modC (NTG6680_2372): Molybdenum import ATP-binding protein ModC [K02017; EC 7.3.2.5]
- NTG6680_2535: Ferric iron ABC transporter, iron-binding protein [K02012]
- NTG6680_2534: Ferric iron ABC transporter, permease protein [K02011]
- potA (NTG6680_2533): Spermidine/putrescine import ATP-binding protein PotA [K02010; EC 7.2.2.7]
- NTG6680_3149: Phospholipid transport system substrate-binding protein [K07323]
- NTG6680_0609: Paraquat-inducible protein B [K02067]
- mlaD (NTG6680_3150): intermembrane phospholipid transport system, substrate binding protein MlaD [K02067]
- NTG6680_0607: ABC transport permease subunit [K02066]
- mlaE (NTG6680_3151): intermembrane phospholipid transport system, integral membrane subunit MlaE [K02066]
- NTG6680_3148: STAS domain-containing protein [K07122]
- mlaF (NTG6680_0608): Intermembrane phospholipid transport system ATP-binding protein MlaF [K02065]
- mlaF (NTG6680_3152): intermembrane phospholipid transport system, ATP binding subunit MlaF [K02065]
- pstS (NTG6680_1266): phosphate ABC transporter periplasmic binding protein [K02040]
- sphX (NTG6680_1843): Protein SphX [K02040]
- pstC (NTG6680_0039): phosphate ABC transporter membrane subunit PstC [K02037]
- pstC (NTG6680_1265): phosphate ABC transporter membrane subunit PstC [K02037]
- pstA (NTG6680_0038): phosphate ABC transporter membrane subunit PstA [K02038]
- pstA (NTG6680_1264): phosphate ABC transporter membrane subunit PstA [K02038]
- pstB (NTG6680_0037): phosphate ABC transporter ATP binding subunit [K02036; EC 7.3.2.1]
- pstB (NTG6680_1263): phosphate ABC transporter ATP binding subunit [K02036; EC 7.3.2.1]
- NTG6680_3046: Branched chain amino acid ABC transporter substrate-binding protein [K01999]
- livH (NTG6680_3047): branched chain amino acid/phenylalanine ABC transporter membrane subunit LivH [K01997]
- livM (NTG6680_3048): branched chain amino acid/phenylalanine ABC transporter membrane subunit LivM [K01998]
- livG (NTG6680_3049): branched chain amino acid/phenylalanine ABC transporter ATP binding subunit LivG [K01995]
- livF (NTG6680_3050): branched chain amino acid/phenylalanine ABC transporter ATP binding subunit LivF [K01996]
- NTG6680_0123: Transport permease protein [K09690]
- NTG6680_1544: Transport permease protein [K09690]
- NTG6680_2318: Transport permease protein [K09690]
- tagH (NTG6680_0124): Teichoic acid ABC transporter ATP-binding protein [K09691; EC 7.5.2.14]
- NTG6680_1543: Teichoic acid export ATP-binding protein TagH [K09691; EC 7.5.2.14]
- NTG6680_2316: Lipopolysaccharide transport system ATP-binding protein [K09691; EC 7.5.2.14]
- lolC (NTG6680_1668): Lipoprotein-releasing system transmembrane protein LolC [K09808]
- lolD (NTG6680_1667): lipoprotein release complex - ATP binding subunit [K09810; EC 7.6.2.-]
- ccmC (NTG6680_2851): cytochrome c maturation protein C [K02195]
- ccmB (NTG6680_2852): cytochrome c maturation protein B [K02194]
- ccmA (NTG6680_2853): cytochrome c maturation protein A [K02193; EC 7.6.2.5]
- NTG6680_0975: Lipopolysaccharide export system permease protein LptF [K07091]
- NTG6680_0974: LPS export ABC transporter permease LptG [K11720]
- lptB (NTG6680_3138): lipopolysaccharide transport system ATP binding protein LptB [K06861; EC 7.5.2.5]
- ftsX (NTG6680_2548): Cell division protein FtsX [K09811]
- ftsE (NTG6680_2549): cell division protein FtsE [K09812]
- msbA (NTG6680_0131): ATP-dependent lipid A-core flippase [K11085; EC 7.5.2.6]
- atm (NTG6680_0672): ATM1-type heavy metal exporter [K24821]
